# Sp_128850_ukru targets (part 1 of 2)

Organism: Spinacia oleracea
Source: PlantRegMap
Method: promoter scan with the factor's binding motif, no further support

Genes with the motif in their promoter (3071):
Sp_000100_icuw, Sp_000231z8, Sp_000500_gprt, Sp_000670_ccif, Sp_000970_mtuh, Sp_001230_nsny, Sp_001251z41, Sp_001440_tprt, Sp_001691z63, Sp_002140_dytf, Sp_002320_eapm, Sp_002520_pwqi, Sp_002550_kzsc, Sp_002770_drpg, Sp_002911z96, Sp_003080_gigj, Sp_003110_rkzf, Sp_003120_eofh, Sp_003520_asjm, Sp_003670_wtmq, Sp_003950_grpd, Sp_004601z158, Sp_004610_nzst, Sp_005331z178, Sp_005331z189,
Sp_005331z190, Sp_005331z193, Sp_005331z197, Sp_005331z198, Sp_005331z199, Sp_005331z204, Sp_005331z205, Sp_005331z209, Sp_005331z210, Sp_005331z216, Sp_005331z219, Sp_005331z226, Sp_005331z228, Sp_005341z233, Sp_005341z235, Sp_005341z242, Sp_005341z246, Sp_005341z253, Sp_005341z257, Sp_005341z269, Sp_005341z270, Sp_005341z271, Sp_005341z272, Sp_005341z273, Sp_005351z290,
Sp_005351z293, Sp_005351z294, Sp_005351z299, Sp_005351z300, Sp_005351z303, Sp_005351z304, Sp_005351z315, Sp_005351z316, Sp_005351z319, Sp_005351z322, Sp_005351z323, Sp_005351z327, Sp_005351z328, Sp_005351z329, Sp_005351z336, Sp_005351z337, Sp_005351z344, Sp_005351z345, Sp_005351z349, Sp_005351z352, Sp_005351z353, Sp_005351z354, Sp_005351z356, Sp_005351z361, Sp_005351z362,
Sp_005351z363, Sp_005351z364, Sp_005351z374, Sp_005351z375, Sp_005351z377, Sp_005450_ptpz, Sp_005650_pwmc, Sp_005710_gmkd, Sp_005990_acpk, Sp_006030_fgug, Sp_006411z406, Sp_006660_zjzh, Sp_006860_cwpp, Sp_007001z430, Sp_007280_ztct, Sp_007370_otgr, Sp_007500_zpkm, Sp_007860_sigc, Sp_007911z456, Sp_007950_ddpx, Sp_007980_oxen, Sp_008090_xfnf, Sp_008360_mwyy, Sp_008500_nhzm, Sp_008511z482,
Sp_008550_pprc, Sp_008680_odht, Sp_008740_hruy, Sp_008930_eryi, Sp_009120_zetc, Sp_009200_nhpg, Sp_009250_pijj, Sp_009270_ciun, Sp_009440_zpfg, Sp_009630_qwku, Sp_009741z509, Sp_009790_nari, Sp_009841z511, Sp_009960_hwsh, Sp_010010_hteg, Sp_010101z526, Sp_010200_gmfp, Sp_010260_rsxf, Sp_010291z538, Sp_010520_usnw, Sp_010530_ogiz, Sp_010630_pnuu, Sp_010730_piyr, Sp_010880_magk, Sp_010970_uhic,
Sp_011060_qxui, Sp_011401z591, Sp_011620_mxpo, Sp_012151z606, Sp_012151z608, Sp_012430_xduz, Sp_012600_uczs, Sp_012710_gipc, Sp_012820_yfkh, Sp_012940_ezsp, Sp_013170_tsyo, Sp_013391z654, Sp_013400_qwgu, Sp_013600_ykyx, Sp_013610_mgid, Sp_013701z666, Sp_013781z670, Sp_013960_ecsx, Sp_014040_ccem, Sp_014060_iuhk, Sp_014090_tids, Sp_014170_npde, Sp_014440_dsja, Sp_014460_ipsh, Sp_014551z695,
Sp_014710_uwdh, Sp_014900_wney, Sp_014940_fchx, Sp_015370_rsra, Sp_015410_nafq, Sp_015471z720, Sp_015670_kqdf, Sp_015860_pfny, Sp_015880_yuak, Sp_016030_kxym, Sp_016100_hgze, Sp_016180_umyw, Sp_016210_euey, Sp_016271z735, Sp_016611z748, Sp_016710_trks, Sp_016820_jmos, Sp_017040_jdwf, Sp_017130_yaic, Sp_017260_muoq, Sp_017900_gixk, Sp_018091z786, Sp_018330_fooj, Sp_018360_sjfj, Sp_018510_mgoo,
Sp_018600_jxnh, Sp_018921z813, Sp_019180_dnff, Sp_019230_oihr, Sp_019330_akhw, Sp_019441z832, Sp_019570_mauz, Sp_019660_jsxg, Sp_019720_oekd, Sp_019890_gtps, Sp_020010_coop, Sp_020100_pjjj, Sp_020180_sqec, Sp_020380_qzez, Sp_020530_msda, Sp_020620_npna, Sp_020810_ieht, Sp_021010_qkwr, Sp_021021z859, Sp_021341z870, Sp_021371z875, Sp_021480_jacy, Sp_021610_powa, Sp_021750_kuie, Sp_021800_rzmx,
Sp_021960_hxuk, Sp_022000_yeuw, Sp_022180_nann, Sp_022350_qtmf, Sp_022540_rgei, Sp_022801z896, Sp_022810_jwdk, Sp_023540_uhkk, Sp_023541z925, Sp_024380_ktrn, Sp_024700_azmj, Sp_024731z964, Sp_024850_jmnk, Sp_024970_sghj, Sp_025110_iqaf, Sp_025211z977, Sp_025470_torf, Sp_025710_ards, Sp_025780_mhkr, Sp_025821z999, Sp_025910_ndto, Sp_026100_wsiz, Sp_026420_kkkq, Sp_026650_njzw, Sp_026760_fiic,
Sp_026790_cqrj, Sp_026860_hitp, Sp_027120_exin, Sp_027130_ogme, Sp_027161z1041, Sp_027180_tjqg, Sp_027270_sgyf, Sp_027330_oiog, Sp_027490_oqoo, Sp_027510_zjch, Sp_027600_dshj, Sp_028610_urrz, Sp_028961z1078, Sp_029060_anqd, Sp_029190_fjnr, Sp_029250_ccsn, Sp_029450_yqoz, Sp_029470_rqth, Sp_029580_tzjg, Sp_029810_xuga, Sp_029840_tguk, Sp_030110_wnfi, Sp_030530_fhif, Sp_030551z1130, Sp_030650_smrf,
Sp_030790_caog, Sp_030930_jumq, Sp_030970_xohc, Sp_031220_eepi, Sp_031410_prpq, Sp_031760_yyfu, Sp_031831z1169, Sp_031980_zxjq, Sp_032030_kpdw, Sp_032050_xtey, Sp_032350_tare, Sp_032460_cjhx, Sp_032480_nkaz, Sp_032540_yzdj, Sp_032830_rafd, Sp_032910_kezp, Sp_032911z1185, Sp_032920_jdum, Sp_033210_akix, Sp_033500_ihfk, Sp_033550_oqaz, Sp_033660_jsnc, Sp_033730_wmhf, Sp_033790_xwzy, Sp_034011z1241,
Sp_034161z1252, Sp_034161z1254, Sp_034161z1259, Sp_034161z1265, Sp_034161z1266, Sp_034161z1267, Sp_034161z1271, Sp_034161z1276, Sp_034161z1280, Sp_034161z1286, Sp_034161z1294, Sp_034161z1295, Sp_034161z1296, Sp_034161z1306, Sp_034161z1316, Sp_034161z1322, Sp_034161z1323, Sp_034161z1326, Sp_034161z1327, Sp_034200_dyys, Sp_034590_awgs, Sp_034711z1340, Sp_034950_nhis, Sp_034990_pexn, Sp_035281z1353,
Sp_035571z1368, Sp_035711z1378, Sp_036270_jypc, Sp_036291z1393, Sp_036380_yqtj, Sp_036620_cxuz, Sp_036630_asdp, Sp_036780_ufwc, Sp_036860_fynj, Sp_036871z1415, Sp_037110_jhxt, Sp_037440_wtfu, Sp_037680_fxrq, Sp_037970_mumf, Sp_038080_erij, Sp_038110_eqgq, Sp_038150_gmst, Sp_038340_krtz, Sp_038380_qgwf, Sp_038650_mysj, Sp_038860_rqko, Sp_038910_uekx, Sp_039060_fwxh, Sp_039510_okya, Sp_039580_iyyu,
Sp_039840_utkd, Sp_040131z1504, Sp_040280_suma, Sp_040440_ikcn, Sp_040730_tmaj, Sp_040830_dnry, Sp_041001z1525, Sp_041060_tpxf, Sp_041091z1527, Sp_041120_iasz, Sp_041301z1542, Sp_041350_tsni, Sp_041630_atjw, Sp_041660_tzya, Sp_041760_kkor, Sp_041791z1575, Sp_041980_wkux, Sp_042061z1590, Sp_042470_zgtq, Sp_042530_wrda, Sp_042830_ozyn, Sp_042880_ghyg, Sp_042900_yogn, Sp_043180_ctxq, Sp_043220_mxnh,
Sp_043250_ocjx, Sp_043460_ship, Sp_043550_rfzi, Sp_043680_jjwy, Sp_043750_amkp, Sp_043760_gsux, Sp_043780_hhqt, Sp_044000_edxm, Sp_044380_zest, Sp_044540_hfxq, Sp_044660_yikp, Sp_044661z1681, Sp_044690_xxri, Sp_044910_gssw, Sp_044911z1687, Sp_044911z1691, Sp_045041z1698, Sp_045110_roer, Sp_045230_quim, Sp_045270_nkod, Sp_045360_oedz, Sp_045470_sewy, Sp_045670_uigm, Sp_045800_zxen, Sp_046160_iwzk,
Sp_046181z1719, Sp_046270_gqup, Sp_046291z1723, Sp_046320_qemh, Sp_046720_mphz, Sp_046850_crmk, Sp_046991z1749, Sp_047070_mwwm, Sp_047310_axgx, Sp_047330_otrr, Sp_047350_goqz, Sp_047621z1756, Sp_047820_mjgg, Sp_047870_duik, Sp_048031z1764, Sp_048070_qnuu, Sp_048080_tdss, Sp_048160_pwws, Sp_049030_mrjg, Sp_049250_qcrm, Sp_049671z1812, Sp_049730_dsjn, Sp_049750_oher, Sp_050090_idgi, Sp_050290_ksim,
Sp_050450_wxxk, Sp_050800_dhra, Sp_050910_kncz, Sp_051250_hkid, Sp_051260_mwtt, Sp_051310_jogc, Sp_051341z1868, Sp_051660_mood, Sp_051780_hzfq, Sp_052040_kgya, Sp_052090_haoz, Sp_052231z1897, Sp_052420_xfts, Sp_052480_wsyg, Sp_052490_ugci, Sp_052590_zopa, Sp_052670_kzxq, Sp_052750_rqhp, Sp_053010_ojfd, Sp_053410_msih, Sp_053440_txtw, Sp_053470_agdp, Sp_053760_rjkf, Sp_054150_nkzk, Sp_054311z1975,
Sp_054341z1976, Sp_054381z1977, Sp_054650_innh, Sp_054820_cjoo, Sp_054860_zfwh, Sp_055071z1995, Sp_055180_jnzu, Sp_055330_dwsk, Sp_055400_npkc, Sp_055420_dfes, Sp_055620_kwhr, Sp_055660_rras, Sp_055670_rnri, Sp_056320_edzn, Sp_056380_ozhy, Sp_056670_ocod, Sp_056730_zyeq, Sp_057131z2059, Sp_057140_ohgj, Sp_057280_dzei, Sp_057311z2073, Sp_057350_pmsr, Sp_058000_omdg, Sp_058010_dwch, Sp_058340_owmy,
Sp_058350_zitj, Sp_058430_zzyu, Sp_058450_daoo, Sp_058840_fqog, Sp_058990_hqhs, Sp_059240_piwh, Sp_059520_jikp, Sp_059521z2138, Sp_059600_jsre, Sp_060370_ttcu, Sp_060390_jaup, Sp_060530_sxdk, Sp_060830_eujq, Sp_061050_htfd, Sp_061130_syzx, Sp_061230_uedu, Sp_061261z2184, Sp_061320_nafw, Sp_061340_haje, Sp_061590_wdek, Sp_061680_wirm, Sp_061690_zgsp, Sp_061740_sxns, Sp_061800_gchx, Sp_062200_dpda,
Sp_062271z2217, Sp_062380_egqt, Sp_062450_shtp, Sp_062490_fcjh, Sp_062660_tkzf, Sp_063010_gqfx, Sp_063050_ujup, Sp_063090_jhxo, Sp_063140_zgkh, Sp_063200_nzqo, Sp_063400_qmxz, Sp_063450_zcxn, Sp_063590_hspp, Sp_063690_ughi, Sp_063810_okes, Sp_063891z2256, Sp_063970_edsf, Sp_064060_taeu, Sp_064290_qnmf, Sp_064311z2284, Sp_064511z2288, Sp_064730_oxsk, Sp_064741z2293, Sp_065221z2308, Sp_065481z2317,
Sp_065600_ypga, Sp_065700_esgu, Sp_065820_kjou, Sp_065900_gyzi, Sp_065920_ykzm, Sp_066040_znzz, Sp_066240_rqjm, Sp_066541z2350, Sp_066840_mjnm, Sp_066970_zmxi, Sp_067040_uhac, Sp_067300_htux, Sp_067380_wguk, Sp_067750_fypg, Sp_067790_itun, Sp_067800_anrf, Sp_068070_suto, Sp_068150_xuod, Sp_068220_fokn, Sp_068260_fhxg, Sp_068400_dyuf, Sp_068670_zoqj, Sp_068760_tkdd, Sp_069071z2415, Sp_069080_qhkr,
Sp_069410_tkgp, Sp_069731z2427, Sp_069750_onwf, Sp_069940_xpeh, Sp_069970_emrs, Sp_070220_gcwx, Sp_070450_waqq, Sp_070540_ngti, Sp_070570_cxmp, Sp_070571z2458, Sp_070600_cqhx, Sp_070690_ozop, Sp_070790_oezu, Sp_070830_sgtg, Sp_071040_wfjy, Sp_071101z2472, Sp_071450_mpfn, Sp_071471z2488, Sp_071631z2500, Sp_071631z2503, Sp_071650_wwyd, Sp_071690_nyxs, Sp_071780_hjrg, Sp_071870_jtgy, Sp_071960_gkqx,
Sp_072080_udzs, Sp_072091z2524, Sp_072100_ezfi, Sp_072101z2525, Sp_072110_mwiu, Sp_072280_jkte, Sp_072330_jtta, Sp_072770_xriq, Sp_072920_erug, Sp_073150_yskr, Sp_073191z2562, Sp_073240_zxkt, Sp_073270_hmaq, Sp_073280_rpfr, Sp_073290_nftt, Sp_073670_phsg, Sp_074080_pkio, Sp_074130_rary, Sp_074510_hzhj, Sp_074520_sjsc, Sp_074570_xstq, Sp_074601z2596, Sp_074720_yhdt, Sp_074740_eqjn, Sp_074750_tphs,
Sp_074901z2608, Sp_075050_rnth, Sp_075090_ueam, Sp_075150_cezq, Sp_075240_tnxn, Sp_075261z2629, Sp_075281z2640, Sp_075281z2646, Sp_075281z2647, Sp_075360_rgfm, Sp_075450_cziu, Sp_075570_zdef, Sp_075810_zwaf, Sp_075900_uufk, Sp_075920_kwte, Sp_076150_qipo, Sp_076160_hiqr, Sp_076380_yfpj, Sp_076420_aypm, Sp_076430_rcgi, Sp_076510_ytkf, Sp_076830_xupa, Sp_077090_sihd, Sp_077140_dpes, Sp_077191z2683,
Sp_077730_eqpc, Sp_077810_xcxt, Sp_077950_eczu, Sp_078080_mcij, Sp_078220_ttfu, Sp_078311z2707, Sp_078470_ixzg, Sp_078680_zdoz, Sp_078990_tykx, Sp_079240_inzw, Sp_079460_twus, Sp_079510_txsc, Sp_079671z2764, Sp_079720_cxkm, Sp_079771z2769, Sp_079970_dspm, Sp_080060_jhtg, Sp_080100_uxoz, Sp_080130_rmuy, Sp_080210_sqai, Sp_080290_oagu, Sp_080350_zswx, Sp_080390_xfjp, Sp_080590_ajge, Sp_080780_jwmm,
Sp_081010_gkdd, Sp_081390_ngga, Sp_081431z2844, Sp_081530_scku, Sp_081601z2860, Sp_081601z2862, Sp_081601z2869, Sp_081660_phew, Sp_081700_neck, Sp_081740_ncnj, Sp_082210_ppiw, Sp_082400_wspk, Sp_082510_cuwe, Sp_082610_fsio, Sp_082890_owak, Sp_083340_zwis, Sp_083371z2931, Sp_083391z2934, Sp_083461z2946, Sp_083461z2950, Sp_083461z2953, Sp_083461z2956, Sp_083461z2957, Sp_083461z2960, Sp_083461z2965,
Sp_083461z2970, Sp_083510_fzfq, Sp_083590_arnq, Sp_083630_rczc, Sp_083760_gqey, Sp_084080_fpuw, Sp_084230_fqwx, Sp_084680_tfpt, Sp_084741z3000, Sp_084860_msrg, Sp_085090_frof, Sp_085240_krhh, Sp_085390_raxs, Sp_085400_xghc, Sp_085480_fpin, Sp_085520_moeu, Sp_085700_trdy, Sp_085781z3038, Sp_085781z3040, Sp_086010_wpnh, Sp_086080_qptq, Sp_086481z3069, Sp_086550_yupm, Sp_086750_wfno, Sp_086910_jkyn,
Sp_086920_tzzp, Sp_087100_jyhq, Sp_087320_osjm, Sp_087900_kyzu, Sp_088020_turr, Sp_088350_spyx, Sp_088351z3118, Sp_088380_sjdj, Sp_088641z3133, Sp_088680_dhsz, Sp_088760_qoqr, Sp_088940_ipna, Sp_088950_hqqn, Sp_089040_oqme, Sp_089360_eagg, Sp_089410_rmse, Sp_089460_aapt, Sp_089970_mqho, Sp_089981z3167, Sp_089990_zsnz, Sp_090060_ayqj, Sp_090140_nosy, Sp_090160_noes, Sp_090271z3176, Sp_090271z3177,
Sp_090330_wkyn, Sp_090420_phes, Sp_090430_rhtn, Sp_090651z3199, Sp_090991z3215, Sp_091160_ruoa, Sp_091170_pyqs, Sp_091210_nnor, Sp_091250_hytq, Sp_092311z3267, Sp_092311z3270, Sp_092311z3275, Sp_092311z3279, Sp_092311z3280, Sp_092311z3283, Sp_092311z3287, Sp_092311z3288, Sp_092311z3289, Sp_092311z3291, Sp_092390_kekm, Sp_092391z3294, Sp_092700_ujtc, Sp_093080_feat, Sp_093240_chfx, Sp_093500_zfeu,
Sp_093641z3352, Sp_093700_wwof, Sp_093830_ihxc, Sp_093880_nnsw, Sp_093971z3363, Sp_094120_ffny, Sp_094270_jera, Sp_094300_dgsf, Sp_094340_atjx, Sp_094400_cdwy, Sp_094541z3385, Sp_094600_ngrt, Sp_094630_xhhn, Sp_094870_eyma, Sp_095090_twej, Sp_095110_cwjw, Sp_095610_fqnu, Sp_095900_cyiz, Sp_096080_jccu, Sp_096091z3437, Sp_096131z3440, Sp_096400_wtuh, Sp_096411z3446, Sp_096470_nxmt, Sp_096720_tgee,
Sp_096850_eoze, Sp_096870_jxdz, Sp_096911z3470, Sp_097050_rxdn, Sp_097051z3490, Sp_097240_mgoi, Sp_097280_sxre, Sp_097680_pkun, Sp_098011z3518, Sp_098041z3523, Sp_098230_jrtf, Sp_098251z3535, Sp_098341z3541, Sp_098360_moop, Sp_098671z3559, Sp_098710_wjaf, Sp_098980_griq, Sp_099050_hcsn, Sp_099060_qwhu, Sp_099370_juto, Sp_099401z3586, Sp_099500_zzsu, Sp_099660_zsip, Sp_100040_zaaz, Sp_100070_xgoy,
Sp_100200_xhim, Sp_100380_xhrg, Sp_100511z3630, Sp_100530_woqq, Sp_100590_qojs, Sp_100620_ajry, Sp_100760_jhjd, Sp_101010_pury, Sp_101220_cqkg, Sp_101250_gcxf, Sp_101370_qdyw, Sp_101420_ushk, Sp_101480_sqwo, Sp_101510_hrzq, Sp_101920_hmmn, Sp_102000_erdw, Sp_102211z3700, Sp_102361z3709, Sp_102410_pcyi, Sp_102501z3712, Sp_102760_pojo, Sp_103280_mits, Sp_103500_szjy, Sp_103540_mdpi, Sp_103640_nrrm,
Sp_103840_xgfa, Sp_103911z3767, Sp_103920_hsds, Sp_103990_fyze, Sp_104080_oguw, Sp_104090_cxdg, Sp_104120_otma, Sp_104210_akai, Sp_104240_qrti, Sp_104270_euod, Sp_104360_pans, Sp_104440_ptru, Sp_104671z3788, Sp_104750_tauk, Sp_104871z3799, Sp_104900_wwwh, Sp_105000_qgso, Sp_105110_gmsw, Sp_105171z3813, Sp_105310_rtnd, Sp_105461z3822, Sp_105600_htde, Sp_105670_kkso, Sp_105720_cqux, Sp_105790_qhsd,
Sp_105850_nwow, Sp_106010_nkzp, Sp_106020_gccs, Sp_106170_fhfr, Sp_106200_pssf, Sp_106240_kgmy, Sp_106881z3869, Sp_106961z3872, Sp_106980_orri, Sp_106990_rpft, Sp_107011z3875, Sp_107211z3896, Sp_107211z3900, Sp_107211z3901, Sp_107211z3902, Sp_107211z3906, Sp_107211z3907, Sp_107310_fwgh, Sp_107320_tacc, Sp_107981z3976, Sp_107981z3978, Sp_107981z3988, Sp_107981z3992, Sp_107981z3993, Sp_108420_xrzx,
Sp_108510_pedc, Sp_108570_tzfj, Sp_108581z4027, Sp_108600_gyrq, Sp_108630_azpy, Sp_108661z4030, Sp_108820_jgjc, Sp_109310_tnui, Sp_109480_ctfd, Sp_109510_fudr, Sp_109591z4081, Sp_109710_fhsh, Sp_109840_wtzj, Sp_109930_qyzd, Sp_110400_xahe, Sp_110620_izpg, Sp_110680_hdit, Sp_110830_qnkm, Sp_111021z4138, Sp_111021z4139, Sp_111021z4140, Sp_111021z4143, Sp_111021z4144, Sp_111021z4145, Sp_111021z4146,
Sp_111021z4148, Sp_111021z4149, Sp_111021z4150, Sp_111021z4151, Sp_111021z4152, Sp_111021z4154, Sp_111021z4155, Sp_111021z4156, Sp_111021z4165, Sp_111021z4168, Sp_111021z4169, Sp_111021z4171, Sp_111060_ymdp, Sp_111090_giwt, Sp_111330_gtxi, Sp_111340_mopw, Sp_111421z4200, Sp_111580_xngn, Sp_111591z4205, Sp_111661z4212, Sp_111700_hsfx, Sp_111790_hcqp, Sp_112050_jnmu, Sp_112280_pyyk, Sp_112330_ttca,
Sp_112480_owap, Sp_112490_axrg, Sp_112530_htow, Sp_112570_eawc, Sp_112571z4247, Sp_112571z4250, Sp_112571z4251, Sp_112571z4253, Sp_112571z4254, Sp_112571z4257, Sp_112571z4258, Sp_112571z4259, Sp_112571z4260, Sp_112571z4263, Sp_112571z4264, Sp_112571z4265, Sp_112571z4268, Sp_112610_spgm, Sp_112620_gewu, Sp_112700_uizy, Sp_112780_jroi, Sp_113011z4291, Sp_113060_nsnx, Sp_113360_otkx, Sp_113720_ihkr,
Sp_113730_qgnz, Sp_113740_mqow, Sp_114100_dtwd, Sp_114110_jfru, Sp_114140_xmgj, Sp_114160_oiaw, Sp_114600_ceig, Sp_114730_reqy, Sp_114960_gtsx, Sp_115100_egpq, Sp_115131z4387, Sp_115260_enww, Sp_115410_secy, Sp_115730_uyfu, Sp_115740_aqaa, Sp_115790_sgpx, Sp_115910_aqde, Sp_116440_utnr, Sp_116770_jzyt, Sp_116820_oodk, Sp_116870_yuti, Sp_117310_npsj, Sp_117330_zsjj, Sp_117420_taea, Sp_117631z4475,
Sp_117760_mxmy, Sp_117920_sfpa, Sp_117980_qkut, Sp_118020_cnuz, Sp_118291z4509, Sp_118320_jewu, Sp_118330_asnk, Sp_118360_maru, Sp_118370_wtnw, Sp_118400_rfrr, Sp_118720_doqw, Sp_118761z4516, Sp_118900_iqgw, Sp_119180_scan, Sp_119371z4535, Sp_119501z4541, Sp_119561z4544, Sp_119670_aprr, Sp_119710_emck, Sp_119751z4556, Sp_119890_qext, Sp_119970_dehy, Sp_120040_icti, Sp_120050_eksz, Sp_120131z4573,
Sp_120170_cmuu, Sp_120240_wwkm, Sp_120360_waqr, Sp_120370_rkmx, Sp_120430_rjeq, Sp_120490_xjpd, Sp_120560_wjhf, Sp_120911z4599, Sp_121150_etdz, Sp_121230_cwzn, Sp_121380_qfgc, Sp_121450_ixur, Sp_121630_dhqf, Sp_121680_dnii, Sp_121830_hdjh, Sp_122080_dorf, Sp_122180_urkc, Sp_122230_wuut, Sp_122340_dxwh, Sp_122450_neft, Sp_122580_gdxx, Sp_122611z4657, Sp_122701z4659, Sp_122770_mfco, Sp_122900_mkjc,
Sp_122950_wqyr, Sp_123000_huqx, Sp_123050_kqiy, Sp_123100_kjoh, Sp_123331z4681, Sp_123440_ufpd, Sp_123650_pamn, Sp_123720_fidz, Sp_123900_ofde, Sp_124040_gyxo, Sp_124080_cxau, Sp_124160_mxyc, Sp_124360_pdcp, Sp_124510_qtir, Sp_124540_tnfp, Sp_124660_fkoy, Sp_124750_mwcf, Sp_125350_tjxn, Sp_125360_wakk, Sp_125370_nfns, Sp_125600_ppoa, Sp_125710_zyhf, Sp_125840_wchp, Sp_126030_uyjs, Sp_126140_wspn,
Sp_126220_goei, Sp_126531z4806, Sp_126650_jjdj, Sp_126950_zaup, Sp_127351z4842, Sp_127351z4843, Sp_127351z4845, Sp_127351z4846, Sp_127351z4850, Sp_127351z4851, Sp_127351z4852, Sp_127351z4854, Sp_127690_drtg, Sp_127750_dfof, Sp_127841z4868, Sp_128060_jjde, Sp_128090_yisu, Sp_128170_kurc, Sp_128800_guxj, Sp_129120_exgt, Sp_129210_pkck, Sp_129490_udou, Sp_129550_wyjs, Sp_129561z4932, Sp_129640_tzyq,
Sp_129710_tscq, Sp_129740_zedu, Sp_129790_sdim, Sp_129880_qkmq, Sp_130030_jufg, Sp_130070_ygej, Sp_130150_wfrp, Sp_130160_wwro, Sp_130590_atax, Sp_130680_kgmh, Sp_131110_egrp, Sp_131330_pwyu, Sp_131450_frwo, Sp_131470_drch, Sp_131500_irfm, Sp_131660_dkyh, Sp_131840_ddue, Sp_131960_iyyr, Sp_132191z5045, Sp_132230_dtme, Sp_132280_cdhh, Sp_132701z5058, Sp_132930_yeqp, Sp_132981z5068, Sp_133090_xaye,
Sp_133100_zasx, Sp_133170_ormu, Sp_133190_yqfx, Sp_133271z5084, Sp_133840_gctg, Sp_134040_ztgy, Sp_134070_uhns, Sp_134210_dqfa, Sp_134360_trya, Sp_134450_jzds, Sp_134880_epyd, Sp_134961z5146, Sp_135060_qedf, Sp_135210_xweq, Sp_135410_uier, Sp_135890_jdtt, Sp_135960_kcru, Sp_136160_unmu, Sp_136411z5204, Sp_136860_jhjw, Sp_136920_axdy, Sp_137060_gcsr, Sp_137121z5242, Sp_137151z5246, Sp_137230_jwhm,
Sp_137270_redw, Sp_137320_zint, Sp_137361z5254, Sp_137571z5261, Sp_137731z5264, Sp_137750_pqom, Sp_138000_xtnq, Sp_138080_rexp, Sp_138211z5281, Sp_138280_fsxd, Sp_138360_nmcu, Sp_138700_rzmf, Sp_138870_ommo, Sp_139070_ezry, Sp_139080_gwju, Sp_139121z5321, Sp_139460_mfma, Sp_139480_opwz, Sp_139530_cuwg, Sp_139540_nzqd, Sp_139800_qaxr, Sp_139811z5348, Sp_139811z5349, Sp_139811z5355, Sp_139830_zmqh,
Sp_139881z5359, Sp_139970_umio, Sp_139980_ffgr, Sp_140230_deym, Sp_140241z5389, Sp_140670_eieg, Sp_140860_cwtn, Sp_140911z5429, Sp_140911z5430, Sp_141081z5436, Sp_141180_yzkx, Sp_141211z5444, Sp_141270_csno, Sp_141391z5452, Sp_141410_ptsp, Sp_141730_smkp, Sp_141840_ofkn, Sp_142060_eryj, Sp_142240_orzy, Sp_142290_iiea, Sp_142470_mdzt, Sp_142740_oimh, Sp_142830_cdpz, Sp_142850_tiiy, Sp_142870_nomu,
Sp_143120_neki, Sp_143381z5529, Sp_143450_awpy, Sp_143500_sfod, Sp_143540_gccf, Sp_143751z5549, Sp_143900_sark, Sp_143920_ieak, Sp_144011z5562, Sp_144290_xgmr, Sp_144311z5577, Sp_144371z5587, Sp_144551z5594, Sp_144880_yhud, Sp_145230_geuy, Sp_145380_jjxy, Sp_145401z5638, Sp_145411z5640, Sp_145671z5650, Sp_145680_xtns, Sp_145740_gwrq, Sp_145770_caao, Sp_145820_yupu, Sp_145840_tsgx, Sp_145861z5668,
Sp_145870_pnhm, Sp_145880_iwsm, Sp_145900_natm, Sp_145920_fotd, Sp_146070_psaz, Sp_146450_cexc, Sp_146460_tdkm, Sp_146661z5704, Sp_147061z5729, Sp_147130_zjra, Sp_147150_ehsq, Sp_147250_fpxr, Sp_147300_ndrx, Sp_147371z5743, Sp_147381z5744, Sp_147420_htfh, Sp_147550_adzh, Sp_147600_myea, Sp_147810_efda, Sp_147820_pwmt, Sp_148040_qqkw, Sp_148140_iayi, Sp_148170_dekz, Sp_148410_oqmg, Sp_148411z5795,
Sp_148411z5796, Sp_148411z5799, Sp_148411z5805, Sp_148411z5807, Sp_148411z5808, Sp_148411z5811, Sp_148670_rpuo, Sp_148690_xaog, Sp_148790_wmfe, Sp_148830_ukca, Sp_148890_cyyf, Sp_149370_pzaq, Sp_149590_ayst, Sp_149680_ahwk, Sp_149690_aoya, Sp_149740_mimh, Sp_149770_gsre, Sp_149940_zrou, Sp_150410_fkag, Sp_150590_jesg, Sp_151341z5952, Sp_151500_qqkn, Sp_151801z5986, Sp_151801z5987, Sp_151801z5988,
Sp_151801z5989, Sp_151801z5990, Sp_151801z5991, Sp_152011z5995, Sp_152081z6000, Sp_152230_cmxt, Sp_152351z6016, Sp_152501z6019, Sp_153001z6038, Sp_153070_qwdp, Sp_153090_pzof, Sp_153190_fwtz, Sp_153370_kfez, Sp_153380_yixq, Sp_153440_kdst, Sp_153480_qkxk, Sp_153600_cpgi, Sp_153620_ymmj, Sp_153760_kkwz, Sp_153921z6082, Sp_154170_nywa, Sp_154210_azqs, Sp_154440_srtz, Sp_154730_oyuy, Sp_154740_sycp,
Sp_154750_xahi, Sp_154811z6122, Sp_154841z6123, Sp_154841z6124, Sp_154841z6129, Sp_154841z6131, Sp_154841z6140, Sp_154841z6142, Sp_154841z6143, Sp_154841z6149, Sp_154841z6158, Sp_154841z6164, Sp_155270_iufk, Sp_155330_rqps, Sp_155371z6200, Sp_155480_iagh, Sp_155531z6204, Sp_155780_nyks, Sp_155860_sged, Sp_156101z6235, Sp_156101z6236, Sp_156101z6238, Sp_156101z6239, Sp_156101z6243, Sp_156101z6244,
Sp_156101z6245, Sp_156101z6246, Sp_156101z6247, Sp_156101z6248, Sp_156101z6253, Sp_156101z6254, Sp_156101z6255, Sp_156101z6264, Sp_156101z6272, Sp_156101z6273, Sp_156101z6274, Sp_156140_eqhq, Sp_156450_izyj, Sp_156681z6294, Sp_156700_cpow, Sp_156771z6298, Sp_157060_qjtp, Sp_157161z6322, Sp_157190_cdft, Sp_157341z6336, Sp_157341z6338, Sp_157341z6339, Sp_157341z6343, Sp_157341z6344, Sp_157350_hukt,
Sp_157351z6347, Sp_157351z6348, Sp_157351z6349, Sp_157351z6353, Sp_157351z6355, Sp_157351z6356, Sp_157361z6358, Sp_157361z6363, Sp_157361z6366, Sp_157361z6371, Sp_157361z6372, Sp_157361z6375, Sp_157361z6376, Sp_157361z6378, Sp_157361z6379, Sp_157361z6380, Sp_157361z6381, Sp_157361z6382, Sp_157361z6383, Sp_157361z6384, Sp_157361z6385, Sp_157390_gcto, Sp_157540_unnj, Sp_158310_zffm, Sp_158400_jtmy,
Sp_158590_ykrn, Sp_158640_wsok, Sp_158811z6458, Sp_158811z6459, Sp_158811z6460, Sp_158811z6464, Sp_158811z6475, Sp_158811z6506, Sp_158920_xttu, Sp_159050_jowg, Sp_159170_zgmm, Sp_159180_fpcn, Sp_159580_xikd, Sp_159721z6553, Sp_159941z6569, Sp_160250_wnxf, Sp_160621z6617, Sp_160711z6624, Sp_160900_eqah, Sp_160931z6635, Sp_161460_yazc, Sp_161550_iucq, Sp_161651z6664, Sp_161660_zqgd, Sp_161680_twzc,
Sp_161881z6676, Sp_162050_cedy, Sp_162390_snqy, Sp_162400_ydym, Sp_162460_epug, Sp_162480_epto, Sp_162670_hzuh, Sp_162671z6703, Sp_162901z6719, Sp_162960_ieoz, Sp_162971z6730, Sp_162971z6731, Sp_163060_ynmk, Sp_163130_haqn, Sp_163230_uazh, Sp_163320_dafh, Sp_163330_ptsq, Sp_163440_fyrr, Sp_163530_soak, Sp_163620_yutp, Sp_163760_tkwk, Sp_163811z6785, Sp_163811z6786, Sp_163811z6789, Sp_163811z6793,
Sp_163811z6794, Sp_163811z6798, Sp_163811z6800, Sp_163811z6810, Sp_163811z6812, Sp_163811z6815, Sp_163811z6817, Sp_163811z6818, Sp_163811z6821, Sp_163811z6824, Sp_163811z6825, Sp_163960_hucy, Sp_164060_uses, Sp_164281z6868, Sp_164281z6869, Sp_164281z6871, Sp_164281z6872, Sp_164281z6875, Sp_164281z6876, Sp_164281z6880, Sp_164281z6881, Sp_164281z6882, Sp_164281z6888, Sp_164281z6889, Sp_164281z6892,
Sp_164281z6893, Sp_164291z6900, Sp_164291z6901, Sp_164291z6903, Sp_164291z6907, Sp_164291z6910, Sp_164291z6913, Sp_164291z6915, Sp_164291z6917, Sp_164291z6919, Sp_164291z6920, Sp_164291z6922, Sp_164291z6925, Sp_164291z6929, Sp_164291z6930, Sp_164291z6934, Sp_164291z6935, Sp_164300_rugz, Sp_164301z6937, Sp_164301z6942, Sp_164301z6943, Sp_164301z6945, Sp_164301z6946, Sp_164301z6948, Sp_164301z6949,
Sp_164301z6950, Sp_164301z6952, Sp_164301z6953, Sp_164301z6954, Sp_164301z6957, Sp_164301z6969, Sp_164390_xyuj, Sp_164411z6978, Sp_164690_gadr, Sp_164781z7007, Sp_164781z7009, Sp_164781z7010, Sp_164781z7011, Sp_164781z7012, Sp_164781z7013, Sp_164781z7014, Sp_164781z7018, Sp_164781z7019, Sp_164781z7022, Sp_164781z7024, Sp_164781z7025, Sp_164781z7026, Sp_164781z7027, Sp_164791z7033, Sp_164791z7034,
Sp_164791z7036, Sp_164801z7040, Sp_164801z7041, Sp_164801z7042, Sp_164801z7043, Sp_164801z7044, Sp_164801z7045, Sp_164801z7046, Sp_164801z7047, Sp_164801z7049, Sp_164801z7050, Sp_164801z7053, Sp_164801z7056, Sp_164801z7057, Sp_164801z7058, Sp_164801z7060, Sp_164801z7063, Sp_164801z7066, Sp_164801z7067, Sp_164801z7069, Sp_164801z7071, Sp_164801z7072, Sp_164801z7073, Sp_164801z7085, Sp_164801z7095,
Sp_164801z7096, Sp_164801z7099, Sp_164801z7100, Sp_164801z7101, Sp_164801z7102, Sp_164801z7106, Sp_164801z7107, Sp_164801z7108, Sp_164801z7109, Sp_164801z7110, Sp_164801z7114, Sp_164801z7115, Sp_164801z7116, Sp_164801z7119, Sp_164801z7128, Sp_164801z7129, Sp_164801z7130, Sp_164801z7131, Sp_164811z7133, Sp_164920_emoj, Sp_165300_igti, Sp_165390_zaew, Sp_165460_uzxp, Sp_165720_otsh, Sp_165841z7188,
Sp_165841z7189, Sp_165850_qjux, Sp_165851z7196, Sp_165851z7197, Sp_165851z7199, Sp_165851z7200, Sp_165851z7203, Sp_165851z7204, Sp_165851z7207, Sp_165851z7208, Sp_165851z7209, Sp_165851z7211, Sp_165851z7214, Sp_165851z7220, Sp_165870_rfnd, Sp_165901z7223, Sp_166171z7241, Sp_166171z7242, Sp_166201z7245, Sp_166321z7254, Sp_166570_usfs, Sp_166630_hnpo, Sp_166641z7279, Sp_166701z7280, Sp_166790_goce,
Sp_166830_tofk, Sp_167030_ccom, Sp_167161z7297, Sp_167261z7298, Sp_167261z7302, Sp_167270_mtyp, Sp_167271z7309, Sp_167271z7310, Sp_167271z7318, Sp_167271z7323, Sp_167271z7324, Sp_167271z7330, Sp_167271z7333, Sp_167271z7334, Sp_167271z7335, Sp_167350_oeux, Sp_167391z7342, Sp_167411z7344, Sp_167780_haik, Sp_168130_wjci, Sp_168390_nkxx, Sp_168410_zhxn, Sp_168550_osxd, Sp_168610_ynpz, Sp_168721z7403,
Sp_168800_nchk, Sp_168900_zjjg, Sp_169260_jaof, Sp_169270_jhmt, Sp_169610_zwpj, Sp_169771z7450, Sp_169791z7455, Sp_170031z7474, Sp_170150_prht, Sp_170380_yhas, Sp_170480_uwzm, Sp_170950_hymg, Sp_171291z7532, Sp_171291z7533, Sp_171291z7536, Sp_171291z7542, Sp_171301z7549, Sp_171301z7557, Sp_171301z7559, Sp_171301z7561, Sp_171301z7565, Sp_171301z7566, Sp_171301z7567, Sp_171321z7571, Sp_171370_xsqw
